A KEGG organism pathway
Organism: Kosakonia sacchari (Prokaryotes > Bacteria > Enterobacteria > Kosakonia)
Projected from a reference pathway through KEGG orthologs, so not all of it need apply to this organism.

## Reaction sequence 1
(1) Nitrate => Nitrite. Nitrite + Acceptor + H2O <=> Nitrate + Reduced acceptor (R00798, EC 1.7.99.-). Catalysed by nitrate reductase / nitrite oxidoreductase, alpha subunit: C813_02220; nitrate reductase / nitrite oxidoreductase, beta subunit: C813_02225; nitrate reductase gamma subunit: C813_02235. Alternatively: Nitrate + Hydroquinone <=> Nitrite + Quinone + H2O (R09497, EC 1.7.5.1). Catalysed by nitrate reductase / nitrite oxidoreductase, alpha subunit: C813_02220; nitrate reductase / nitrite oxidoreductase, beta subunit: C813_02225; nitrate reductase gamma subunit: C813_02235.
(2) Nitrite => Ammonia. Ammonia + 3 NAD+ + 2 H2O <=> Nitrite + 3 NADH + 3 H+ (R00787, EC 1.7.1.15, 1.7.1.4). Catalysed by nitrite reductase [NAD(P)H]: C813_20625; nitrite reductase (NADH) large subunit: C813_17315; nitrite reductase (NADH) small subunit: nirD (C813_17310).

## Further reactions
Nitrogen => Ammonia. 16 ATP + Nitrogen + 8 Reduced ferredoxin + 8 H+ + 16 H2O <=> 16 Orthophosphate + 16 ADP + 8 Oxidized ferredoxin + 2 Ammonia + Hydrogen (R05185, EC 1.18.6.1). Catalysed by nitrogenase molybdenum-iron protein alpha chain: C813_03825; nitrogenase iron protein NifH: C813_03820; nitrogenase molybdenum-iron protein beta chain: C813_03830.
Nitrite => Ammonia. Ammonia + 3 NADP+ + 2 H2O <=> Nitrite + 3 NADPH + 3 H+ (R00789, EC 1.7.1.4). Catalysed by nitrite reductase [NAD(P)H]: C813_20625.
Carbamoyl phosphate => Carbamate. ATP + Carbamate <=> ADP + Carbamoyl phosphate (R01395, EC 2.7.2.2). Catalysed by carbamate kinase: C813_12460.
Ammonia => L-Glutamine. ATP + L-Glutamate + Ammonia <=> ADP + Orthophosphate + L-Glutamine (R00253, EC 6.3.1.2). Catalysed by glutamine synthetase: C813_15200.
L-Glutamate <=> Ammonia. L-Glutamate + NADP+ + H2O <=> 2-Oxoglutarate + Ammonia + NADPH + H+ (R00248, EC 1.4.1.13, 1.4.1.4). Catalysed by glutamate dehydrogenase (NADP+): C813_05075; glutamate synthase (NADPH) large chain: C813_18045; glutamate synthase (NADPH) small chain: C813_18040.
L-Glutamine => L-Glutamate. 2 L-Glutamate + NADP+ <=> L-Glutamine + 2-Oxoglutarate + NADPH + H+ (R00114, EC 1.4.1.13). Catalysed by glutamate synthase (NADPH) large chain: C813_18045; glutamate synthase (NADPH) small chain: C813_18040.
CO2 => HCO3-. HCO3- + H+ <=> CO2 + H2O (R10092, EC 4.2.1.1). Catalysed by carbonic anhydrase: C813_11115.
Hydroxylamine => Ammonia. Ammonia + NAD+ + H2O <=> Hydroxylamine + NADH + H+ (R00143, EC 1.7.99.1). Catalysed by hydroxylamine reductase: C813_24950.

## Other genes on the map
C813_02215: nitrate/nitrite transporter [K02575]
C813_20610: nitrate/bicarbonate ABC transporter substrate-binding protein [K15576]
C813_20615: nitrate ABC transporter, permease protein [K15577]
C813_20620: nitrate ABC transporter ATP-binding protein [K15578; EC 7.3.2.4]

This pathway is Nitrogen metabolism - Kosakonia sacchari.
KEGG pathway ksa00910
Class: Metabolism > Energy metabolism

The biological process of the nitrogen cycle is a complex interplay among different microorganisms catalyzing different reactions, where nitrogen is found in various oxidation states ranging from +5 in nitrate to -3 in ammonia. The core nitrogen cycle involves four reduction pathways and two oxidation pathways. Nitrogen fixation is the process of reducing atmospheric molecular nitrogen to ammonia, a biologically useful reduced form incorporated into amino acids and other vital compounds. The ability of fixing atmospheric nitrogen by the nitrogenase enzyme complex is present in restricted prokaryotes (diazotrophs). The other reduction pathways are assimilatory nitrate reduction and dissimilatory nitrate reduction both for conversion to ammonia, and denitrification. Denitrification is a respiration in which nitrate or nitrite is reduced as a terminal electron acceptor under low oxygen or anoxic conditions, producing gaseous nitrogen compounds (N2, NO and N2O) to the atmosphere. The two oxidation pathways are nitrification and anaerobic ammonium oxidation (anammox). Nitrification is the oxidation of ammonia (NH3) with oxygen into nitrite followed by the oxidation of nitrite into nitrate. The first step is performed by ammonia-oxidizing microorganisms (e.g., Nitrosomonas and Nitrosococcus) and the second step by nitrite-oxidizing microorganisms (e.g., Nitrobacter). Anammox is a biochemical process of oxidizing ammonium (NH4+) into dinitrogen gas (N2) using nitrite as an electron acceptor. It occurs in the anammoxosome, a membrane bound compartment inside the cytoplasm, of anammox bacteria (e.g., Planctomycetes).

## Modules complete in this genome
Dissimilatory nitrate reduction, nitrate => ammonia (M00530)
Nitrogen fixation, nitrogen => ammonia (M00175)
